Organism: Oryza sativa Japonica Group
Source: MapMan bin assignment (MapMan store resource 541)

Genes assigned to this bin (2):
- LOC4339976 (calcium-dependent protein kinase 17-like)
- LOC4347317 (serine/threonine-protein kinase PEPKR2)

MapMan bin: Protein modification > phosphorylation > CAMK protein kinase superfamily > protein kinase (PEPRK)
Identifier: 18.4.5.6
Parent bin: Protein modification > phosphorylation > CAMK protein kinase superfamily
